Serotonin biosynthesis in Harpegnathos saltator

Class: Aromatic compound metabolism. Proteins placed by automatic annotation (unreviewed entries).

Sub-pathway: serotonin from L-tryptophan
Step 1 of 2: tryptophan 5-monooxygenase (EC 1.14.16.4). Genes: EAI_10527 (E2BF35)
  (6R)-L-erythro-5,6,7,8-tetrahydrobiopterin + L-tryptophan + O2 = 5-hydroxy-L-tryptophan + (4aS,6R)-4a-hydroxy-L-erythro-5,6,7,8-tetrahydrobiopterin [RHEA:16709]
